Solute transport > carrier-mediated transport > IT superfamily > DASS family
Calamus simplicifolius, MapMan bin assignment (PLAZA 5.0)

Identifier: 24.2.7.1
Parent bin: Solute transport > carrier-mediated transport > IT superfamily
Child terms with annotated genes: Solute transport > carrier-mediated transport > IT superfamily > DASS family > di-/tricarboxylate transporter (TDT) (2); Solute transport > carrier-mediated transport > IT superfamily > DASS family > dicarboxylate:malate antiporter (DIT) (5)

Solute transport > carrier-mediated transport > IT superfamily > DASS family > di-/tricarboxylate transporter (TDT) (2):
CALSI_Maker00027876, CALSI_Maker00027873

Solute transport > carrier-mediated transport > IT superfamily > DASS family > dicarboxylate:malate antiporter (DIT) (5):
CALSI_Maker00010852, CALSI_Maker00014495, CALSI_Maker00019896, CALSI_Maker00022873, CALSI_Maker00034025
